# Glyoxylate and dicarboxylate metabolism - Paenibacillus polygoni
KEGG pathway ppog00630
Organism: Paenibacillus polygoni (Prokaryotes > Bacteria > Bacilli > Paenibacillus)
Projected from a reference pathway through KEGG orthologs, so not all of it need apply to this organism.
Class: Metabolism > Carbohydrate metabolism

## Glyoxylate cycle (module M00012, partly present)
1) Acetyl-CoA + Oxaloacetate <=> Citrate. Citrate + CoA <=> Acetyl-CoA + H2O + Oxaloacetate (R00351, EC 2.3.3.5). Catalysed by 2-methylcitrate synthase: citZ (QPK24_07665).
2) Citrate <=> cis-Aconitate. Citrate <=> cis-Aconitate + H2O (R01325, EC 4.2.1.3). Catalysed by aconitate hydratase A / 2-methylisocitrate dehydratase: acnA (QPK24_02885).
3) cis-Aconitate <=> Isocitrate. Isocitrate <=> cis-Aconitate + H2O (R01900, EC 4.2.1.3). Catalysed by aconitate hydratase A / 2-methylisocitrate dehydratase: acnA.
4) Isocitrate => Glyoxylate. Reaction R00479. No gene is listed for this step.
5) Acetyl-CoA + Glyoxylate => (S)-Malate. Reaction R00472 or R00473 then R10612. No gene is listed for this step.
6) (S)-Malate <=> Oxaloacetate. (S)-Malate + NAD+ <=> Oxaloacetate + NADH + H+ (R00342, EC 1.1.1.37). Catalysed by malate dehydrogenase: mdh (QPK24_07675).

## Further reactions
* Acetyl-CoA => Acetoacetyl-CoA. 2 Acetyl-CoA <=> CoA + Acetoacetyl-CoA (R00238, EC 2.3.1.9). Catalysed by acetyl-CoA C-acetyltransferase: QPK24_13835.
* (R)-3-Hydroxybutanoyl-CoA => Crotonoyl-CoA. (R)-3-Hydroxybutanoyl-CoA <=> Crotonoyl-CoA + H2O (R03027, EC 4.2.1.55). Catalysed by 3-hydroxybutyryl-CoA dehydratase: QPK24_13825.
* 2-Phosphoglycolate => Glycolate. 2-Phosphoglycolate + H2O <=> Glycolate + Orthophosphate (R01334, EC 3.1.3.18). Catalysed by phosphoglycolate phosphatase: QPK24_07565, QPK24_11620, QPK24_18715.
* Hydrogen peroxide => Oxygen. 2 Hydrogen peroxide <=> Oxygen + 2 H2O (R00009, EC 1.11.1.6). Catalysed by catalase: QPK24_03845, QPK24_14145, QPK24_22210, QPK24_22890.
* Glycine => L-Serine. 5,10-Methylenetetrahydrofolate + Glycine + H2O <=> Tetrahydrofolate + L-Serine (R00945, EC 2.1.2.1). Catalysed by glycine hydroxymethyltransferase: glyA (QPK24_21910).
* Glycine => Ammonia. Glycine + Tetrahydrofolate + NAD+ <=> 5,10-Methylenetetrahydrofolate + Ammonia + CO2 + NADH + H+ (R01221, EC 1.4.1.27). Catalysed by dihydrolipoyl dehydrogenase: lpdA (QPK24_15430), lpdA (QPK24_16645).
* Oxalate => Formate. Oxalate <=> Formate + CO2 (R00522, EC 4.1.1.2). Catalysed by oxalate decarboxylase: QPK24_12795.
* Formate <=> CO2. Formate + NAD+ <=> H+ + CO2 + NADH (R00519, EC 1.17.1.9). Catalysed by formate dehydrogenase major subunit: fdhF (QPK24_05280).
* L-Glutamate => L-Glutamine. ATP + L-Glutamate + Ammonia <=> ADP + Orthophosphate + L-Glutamine (R00253, EC 6.3.1.2). Catalysed by glutamine synthetase: glnA (QPK24_07355), glnA (QPK24_15700).
* D-Glycerate <=> 2-Hydroxy-3-oxopropanoate. D-Glycerate + NAD+ <=> 2-Hydroxy-3-oxopropanoate + NADH + H+ (R01745, EC 1.1.1.60). Catalysed by 2-hydroxy-3-oxopropionate reductase: garR (QPK24_11695).
* D-Glycerate <=> 2-Hydroxy-3-oxopropanoate. D-Glycerate + NADP+ <=> 2-Hydroxy-3-oxopropanoate + NADPH + H+ (R01747, EC 1.1.1.60). Catalysed by 2-hydroxy-3-oxopropionate reductase: garR.
* D-Glycerate => 2-Phospho-D-glycerate. D-Glycerate + ATP <=> 2-Phospho-D-glycerate + ADP (R08572, EC 2.7.1.165). Catalysed by glycerate 2-kinase: QPK24_06685.
* Acetate => Acetyl-CoA. ATP + Acetate + CoA <=> AMP + Diphosphate + Acetyl-CoA (R00235, EC 6.2.1.1). Catalysed by acetyl-CoA synthetase: QPK24_04105, acsA (QPK24_17400).
* 4-Hydroxy-2-oxoglutarate <=> Pyruvate + Glyoxylate (R00470, EC 4.1.3.42). Catalysed by 2-dehydro-3-deoxyphosphogluconate aldolase / (4S)-4-hydroxy-2-oxoglutarate aldolase: QPK24_18725.
* N-Formylderivatives => Formate. 10-Formyltetrahydrofolate + H2O <=> Formate + Tetrahydrofolate (R00944, EC 3.5.1.10). Catalysed by formyltetrahydrofolate deformylase: purU (QPK24_05585).
